L-lysine biosynthesis via AAA pathway in Chloroflexus aggregans DSM 9485

Class: Amino-acid biosynthesis. Proteins placed by automatic annotation (unreviewed entries).

Sub-pathway: L-alpha-aminoadipate from 2-oxoglutarate
Step 1 of 5: homocitrate synthase (EC 2.3.3.14). Genes: Cagg_3603 (B8G9T8)
  acetyl-CoA + 2-oxoglutarate + H2O = (2R)-homocitrate + CoA + H(+) [RHEA:12929]

Sub-pathway: L-lysine from L-alpha-aminoadipate (Thermus route)
Step 2 of 5: [amino-group carrier protein]-L-2-aminoadipate 6-kinase (EC 2.7.2.17). Genes: lysZ (Cagg_1877, B8GBE4)
  [amino-group carrier protein]-C-terminal-N-(1,4-dicarboxybutan-1-yl)-L-glutamine + ATP = [amino-group carrier protein]-C-terminal-N-(1-carboxy-5-phosphooxy-5-oxopentan-1-yl)-L-glutamine + ADP [RHEA:41944]
Step 3 of 5: [amino-group carrier protein]-6-phospho-L-2-aminoadipate reductase (EC 1.2.1.103). Genes: lysY (Cagg_3596, B8G9T1)
  [amino-group carrier protein]-C-terminal-N-(1-carboxy-5-oxopentan-1-yl)-L-glutamine + phosphate + NADP(+) = [amino-group carrier protein]-C-terminal-N-(1-carboxy-5-phosphooxy-5-oxopentan-1-yl)-L-glutamine + NADPH + H(+) [RHEA:41948]
Step 4 of 5: [amino group carrier protein]-gamma-(L-lysyl)-L-glutamate aminotransferase (EC 2.6.1.118). Genes: lysJ (Cagg_0221, B8GCW9)
  [amino-group carrier protein]-C-terminal-gamma-(L-lysyl)-L-glutamate + 2-oxoglutarate = [amino-group carrier protein]-C-terminal-N-(1-carboxy-5-oxopentan-1-yl)-L-glutamine + L-glutamate [RHEA:41952]
Step 5 of 5: [amino group carrier protein]-lysine hydrolase (EC 3.5.1.130). Genes: lysK (Cagg_2180, B8GCL9)
  [amino-group carrier protein]-C-terminal-gamma-(L-lysyl)-L-glutamate + H2O = [amino-group carrier protein]-C-terminal-L-glutamate + L-lysine [RHEA:48684]
